One subsystem of Lelliottia_amnigena_S13_bc13_testmultiplegenomes (TheMEMOLab/SalmonMicrobialGenomeAtlas_SMGA), a genome-scale metabolic model of Lelliottia amnigena: 12 reactions and 16 genes.

reaction | equation | compartment | EC | gene rule | PMID
5-Hydroxyisourate amidohydrolase | 5-Hydroxyisourate + H2O ⇌ 5-Hydroxy-2-oxo-4-ureido-2,5-dihydro-1H-imidazole-5-carboxylate + H+ | cytosol | - | Lelliottia_amnigena_S13_bc13__testmultiplegenomes.RAST.CDS.3780 | -
Adenosine Deaminase | Adenosine + H2O + H+ → Inosine + Ammonium | cytosol | 3.5.4.4 | Lelliottia_amnigena_S13_bc13__testmultiplegenomes.RAST.CDS.1778 or Lelliottia_amnigena_S13_bc13__testmultiplegenomes.RAST.CDS.1777 or Lelliottia_amnigena_S13_bc13__testmultiplegenomes.RAST.CDS.1776 | -
Purine-Nucleoside Phosphorylase (Inosine) | Inosine + phosphate ⇌ Hypoxanthine + alpha-D-Ribose 1-phosphate | cytosol | 2.4.2.1, 2.4.2.15 | Lelliottia_amnigena_S13_bc13__testmultiplegenomes.RAST.CDS.3227 | -
Purine-Nucleoside Phosphorylase (Deoxyinosine) | Deoxyinosine + phosphate ⇌ 2-Deoxy-D-ribose 1-phosphate + Hypoxanthine | cytosol | 2.4.2.1, 2.4.2.4 | Lelliottia_amnigena_S13_bc13__testmultiplegenomes.RAST.CDS.3227 | -
Purine-Nucleoside Phosphorylase (Deoxyadenosine) | 2-deoxyadenosine + phosphate ⇌ 2-Deoxy-D-ribose 1-phosphate + Adenine | cytosol | 2.4.2.1 | Lelliottia_amnigena_S13_bc13__testmultiplegenomes.RAST.CDS.3227 | -
Purine-Nucleoside Phosphorylase (Deoxyguanosine) | Deoxyguanosine + phosphate ⇌ 2-Deoxy-D-ribose 1-phosphate + Guanine | cytosol | 2.4.2.1, 2.4.2.4 | Lelliottia_amnigena_S13_bc13__testmultiplegenomes.RAST.CDS.3227 | -
Guanine Deaminase | Guanine + H2O + H+ → Ammonium + Xanthine | cytosol | 3.5.4.3 | Lelliottia_amnigena_S13_bc13__testmultiplegenomes.RAST.CDS.4164 | -
Xanthine phosphoribosyltransferase, reversible | Diphosphate + Xanthosine 5-phosphate ⇌ 5-Phospho-alpha-D-ribose 1-diphosphate + Xanthine | cytosol | - | Lelliottia_amnigena_S13_bc13__testmultiplegenomes.RAST.CDS.2974 | -
Purine-Nucleoside Phosphorylase (Guanosine) | Guanosine + phosphate ⇌ Guanine + alpha-D-Ribose 1-phosphate | cytosol | 2.4.2.1, 2.4.2.15 | Lelliottia_amnigena_S13_bc13__testmultiplegenomes.RAST.CDS.3227 | -
Ap5A hydrolase | P1,P5-Bis(5-adenosyl) pentaphosphate + H2O → ADP + ATP + 2 H+ | cytosol | 3.6.1.61 | Lelliottia_amnigena_S13_bc13__testmultiplegenomes.RAST.CDS.3165 | -
5-Nucleotidase (IMP) | H2O + IMP → Inosine + phosphate | cytosol | 3.1.3.5, 3.1.3.99 | (Lelliottia_amnigena_S13_bc13__testmultiplegenomes.RAST.CDS.4990 or Lelliottia_amnigena_S13_bc13__testmultiplegenomes.RAST.CDS.4989) or (Lelliottia_amnigena_S13_bc13__testmultiplegenomes.RAST.CDS.2331 or Lelliottia_amnigena_S13_bc13__testmultiplegenomes.RAST.CDS.2330 or Lelliottia_amnigena_S13_bc13__testmultiplegenomes.RAST.CDS.2786) or (Lelliottia_amnigena_S13_bc13__testmultiplegenomes.RAST.CDS.4989 or Lelliottia_amnigena_S13_bc13__testmultiplegenomes.RAST.CDS.103 or Lelliottia_amnigena_S13_bc13__testmultiplegenomes.RAST.CDS.4049 or Lelliottia_amnigena_S13_bc13__testmultiplegenomes.RAST.CDS.4990) | -
Guanosine 5-Triphosphate Pyrophosphohydrolase | GTP + H2O → GMP + H+ + Diphosphate | cytosol | - | Lelliottia_amnigena_S13_bc13__testmultiplegenomes.RAST.CDS.4963 | -

Subsystem: Purine catabolism